D-glycero-D-manno-heptose 7-phosphate biosynthesis in Neolewinella marina

Class: Carbohydrate biosynthesis. Proteins placed by automatic annotation (unreviewed entries).

Sub-pathway: D-glycero-alpha-D-manno-heptose 7-phosphate and D-glycero-beta-D-manno-heptose 7-phosphate from sedoheptulose 7-phosphate
Step 1 of 1: D-sedoheptulose-7-phosphate isomerase (EC 5.3.1.28). Genes: gmhA (CGL56_06170, A0A2G0CGE3)
  2 D-sedoheptulose 7-phosphate = D-glycero-alpha-D-manno-heptose 7-phosphate + D-glycero-beta-D-manno-heptose 7-phosphate [RHEA:27489]
